Pathway: One carbon pool by folate - Mycoplasmopsis meleagridis
KEGG pathway mmel00670
Organism: Mycoplasmopsis meleagridis (Prokaryotes > Bacteria > Mycoplasmatota > Mycoplasmopsis)
Genes are placed on KEGG's reference pathway by orthology. The organism may not use every step.
Only part of this genome's gene assignments is listed here.
Class: Metabolism > Metabolism of cofactors and vitamins

[C1-unit interconversion, prokaryotes (module M00140, partly present)]
1. Tetrahydrofolate <=> 5,10-Methylenetetrahydrofolate. 5,10-Methylenetetrahydrofolate + Glycine + H2O <=> Tetrahydrofolate + L-Serine (R00945, EC 2.1.2.1). Catalysed by glycine hydroxymethyltransferase: MCYN0465 (NCTC10153_00501).
2. 5,10-Methylenetetrahydrofolate <=> 5,10-Methenyltetrahydrofolate. 5,10-Methylenetetrahydrofolate + NADP+ <=> 5,10-Methenyltetrahydrofolate + NADPH (R01220, EC 1.5.1.5). Catalysed by methylenetetrahydrofolate dehydrogenase (NADP+) / methenyltetrahydrofolate cyclohydrolase: folD (NCTC10153_00038).
3. 5,10-Methenyltetrahydrofolate <=> 10-Formyltetrahydrofolate. 5,10-Methenyltetrahydrofolate + H2O <=> 10-Formyltetrahydrofolate + H+ (R01655, EC 3.5.4.9). Catalysed by methylenetetrahydrofolate dehydrogenase (NADP+) / methenyltetrahydrofolate cyclohydrolase: folD.
4. 10-Formyltetrahydrofolate <=> Tetrahydrofolate. Reaction R00943.

[Further reactions]
  L-Methionine => S-Adenosyl-L-methionine. Orthophosphate + Diphosphate + S-Adenosyl-L-methionine <=> ATP + L-Methionine + H2O (R00177, EC 2.5.1.6). Catalysed by S-adenosylmethionine synthetase: metK (NCTC10153_00458).
